MapMan bin: hormone metabolism > brassinosteroid > synthesis-degradation
Species: Eucalyptus grandis
Database: MapMan bin assignment (MapMan 3, Phytozome 201)
Identifier: 17.3.1.1001
Parent bin: hormone metabolism > brassinosteroid > synthesis-degradation

Genes assigned to this bin (1):
- 22(s),23(s)-homobrassinolide
